AGORA2 Streptococcus pasteurianus ATCC 43144: Lysine metabolism
Organism: Streptococcus pasteurianus ATCC 43144
4 reactions and 3 genes.

- 2-Oxoglutarate + N6-Acetyl-LL-2,6-diaminoheptanedioate ⇌ N Acetyl L 2 amino 6 oxopimelate + L-glutamate in the cytosol. Acetyl-L,L-diaminopimelate aminotransferase (EC 2.6.1.-), encoded by SGPB_RS00210. MetaNetX MNXR36038.
- Water + N6-Acetyl-LL-2,6-diaminoheptanedioate → LL-2,6-Diaminoheptanedioate + Acetate in the cytosol. N-acetyl-L,L-diaminopimelate deacetylase irreversible, encoded by SGPB_RS09610.
- meso-2,6-Diaminoheptanedioate + proton → Carbon dioxide + L-lysine in the cytosol. diaminopimelate decarboxylase (EC 4.1.1.20), encoded by SGPB_RS08315. MetaNetX MNXR1430.
- L-2-Amino-6-oxopimelate → Water + proton + 2,3,4,5-Tetrahydrodipicolinate in the cytosol. L-2-Amino-6-oxopimelate conversion to 2,3,4,5-Tetrahydrodipicolinate (spontaneous), no gene assigned. MetaNetX MNXR15641.